Drug metabolism - other enzymes - Pelecanus crispus (Dalmatian pelican)
KEGG pathway pcri00983
Organism: Pelecanus crispus (Dalmatian pelican) (Eukaryotes > Animals > Birds > other Neoaves)
Derived from the reference map by orthology, which does not show that the pathway is active here.
Class: Metabolism > Xenobiotics biodegradation and metabolism

[Reactions]
  Capecitabine (JAN/USP/INN) => 5'-Deoxy-5-fluorocytidine. Capecitabine + H2O <=> 5'-Deoxy-5-fluorocytidine + 1-Pentanol + CO2 (R08220, EC 3.1.1.1). Catalysed by carboxylesterase 1: 104025490; carboxylesterase 2: 104025171.
  5'-Deoxy-5-fluorocytidine => Doxifluridine (JP19/INN). 5'-Deoxy-5-fluorocytidine + H2O <=> 5'-Deoxy-5-fluorouridine + Ammonia (R08221, EC 3.5.4.5). Catalysed by cytidine deaminase: CDADC1 (104034833).
  5,6-Dihydro-5-fluorouracil => alpha-Fluoro-beta-ureidopropionic acid. 5,6-Dihydro-5-fluorouracil + H2O <=> alpha-Fluoro-beta-ureidopropionic acid (R08227, EC 3.5.2.2). Catalysed by dihydropyrimidinase: DPYS (104029874).
  alpha-Fluoro-beta-ureidopropionic acid => alpha-Fluoro-beta-alanine. alpha-Fluoro-beta-ureidopropionic acid + H2O <=> alpha-Fluoro-beta-alanine + CO2 + Ammonia (R08228, EC 3.5.1.6). Catalysed by beta-ureidopropionase: UPB1 (104038481).
  Fluorouracil (JP19/USP/INN) <=> 5-Fluorouridine. 5-FU + alpha-D-Ribose 1-phosphate <=> 5-Fluorouridine + Orthophosphate (R08229, EC 2.4.2.3). Catalysed by uridine phosphorylase: UPP1 (104030116), 104036759.
  5-Fluorouridine => 5-Fluorouridine monophosphate. 5-Fluorouridine + ATP <=> 5-Fluorouridine monophosphate + ADP (R08232, EC 2.7.1.48). Catalysed by uridine kinase: UCK1 (104025532), UCK2 (104034258).
  5-Fluorouridine monophosphate => 5-Fluorouridine diphosphate. ATP + 5-Fluorouridine monophosphate <=> ADP + 5-Fluorouridine diphosphate (R11891, EC 2.7.4.14). Catalysed by UMP-CMP kinase: CMPK1 (104030914).
  5-Fluorouridine diphosphate => 5-Fluorodeoxyuridine diphosphate. 5-Fluorodeoxyuridine diphosphate + Thioredoxin disulfide + H2O <=> 5-Fluorouridine diphosphate + Thioredoxin (R11893, EC 1.17.4.1). Catalysed by ribonucleoside-diphosphate reductase subunit M1: RRM1 (104031505); ribonucleoside-diphosphate reductase subunit M2: RRM2B (104025863), RRM2 (104027360).
  5-Fluorodeoxyuridine diphosphate => 5-Fluorodeoxyuridine triphosphate. ATP + 5-Fluorodeoxyuridine diphosphate <=> ADP + 5-Fluorodeoxyuridine triphosphate (R11895, EC 2.7.4.6). Catalysed by nucleoside-diphosphate kinase: 104024301, 104025919, NME6 (104026267), 104033984, NME7 (104038603).
  5-Fluorodeoxyuridine triphosphate => 5-Fluorodeoxyuridine monophosphate. 5-Fluorodeoxyuridine triphosphate + H2O <=> 5-Fluorodeoxyuridine monophosphate + Diphosphate (R11896, EC 3.6.1.23). Catalysed by dUTP diphosphatase: DUT (104030535).
  5-Fluorodeoxyuridine monophosphate => 5-Fluorodeoxyuridine diphosphate. ATP + 5-Fluorodeoxyuridine monophosphate <=> ADP + 5-Fluorodeoxyuridine diphosphate (R11892, EC 2.7.4.14). Catalysed by UMP-CMP kinase: CMPK1.
  5-Fluorouridine diphosphate => 5-Fluorouridine triphosphate. ATP + 5-Fluorouridine diphosphate <=> ADP + 5-Fluorouridine triphosphate (R11894, EC 2.7.4.6). Catalysed by nucleoside-diphosphate kinase: 104024301, 104025919, NME6, 104033984, NME7.
  Floxuridine (USP/INN) => 5-Fluorodeoxyuridine monophosphate. 5-Fluorodeoxyuridine + ATP <=> 5-Fluorodeoxyuridine monophosphate + ADP (R08233, EC 2.7.1.21). Catalysed by thymidine kinase: TK2 (104031161), TK1 (104034379).
  Fluorouracil (JP19/USP/INN) => 5-Fluorouridine monophosphate. 5-FU + 5-Phospho-alpha-D-ribose 1-diphosphate <=> 5-Fluorouridine monophosphate + Diphosphate (R08231, EC 2.4.2.10). Catalysed by uridine monophosphate synthetase: UMPS (104028013).
  Mercaptopurine (INN) => 6-Thiourate. 6-Mercaptopurine + 2 H2O + 2 Oxygen <=> 6-Thiourate + 2 Hydrogen peroxide (R08235, EC 1.17.3.2). Catalysed by xanthine dehydrogenase/oxidase: XDH (104029369).
  Mercaptopurine (INN) => 6-Methylmercaptopurine. 6-Mercaptopurine + S-Adenosyl-L-methionine <=> 6-Methylmercaptopurine + S-Adenosyl-L-homocysteine (R08236, EC 2.1.1.67). Catalysed by thiopurine S-methyltransferase: TPMT (104032627).
  6-Methylmercaptopurine => 6-Methylthiopurine 5'-monophosphate ribonucleotide. 6-Methylmercaptopurine + 5-Phospho-alpha-D-ribose 1-diphosphate <=> 6-Methylthiopurine 5'-monophosphate ribonucleotide + Diphosphate (R08238, EC 2.4.2.8). Catalysed by hypoxanthine phosphoribosyltransferase: HPRT1 (104025937), 104026653.
  Mercaptopurine (INN) => 6-Thioinosine-5'-monophosphate. 6-Mercaptopurine + 5-Phospho-alpha-D-ribose 1-diphosphate <=> 6-Thioinosine-5'-monophosphate + Diphosphate (R08237, EC 2.4.2.8). Catalysed by hypoxanthine phosphoribosyltransferase: HPRT1, 104026653.
  6-Thioinosine-5'-monophosphate => 6-Methylthiopurine 5'-monophosphate ribonucleotide. 6-Thioinosine-5'-monophosphate + S-Adenosyl-L-methionine <=> 6-Methylthiopurine 5'-monophosphate ribonucleotide + S-Adenosyl-L-homocysteine (R08239, EC 2.1.1.67). Catalysed by thiopurine S-methyltransferase: TPMT.
  6-Thioinosine-5'-monophosphate => 6-Thioxanthine 5'-monophosphate. 6-Thioinosine-5'-monophosphate + NAD+ + H2O <=> 6-Thioxanthine 5'-monophosphate + NADH + H+ (R08240, EC 1.1.1.205). Catalysed by IMP dehydrogenase: IMPDH2 (104028535).
  6-Thioxanthine 5'-monophosphate => 6-Thioguanosine monophosphate. 6-Thioxanthine 5'-monophosphate + ATP + L-Glutamine + H2O <=> 6-Thioguanosine monophosphate + AMP + Diphosphate + L-Glutamate (R08244, EC 6.3.5.2). Catalysed by GMP synthase (glutamine-hydrolysing): GMPS (104030200).
  6-Thioguanosine monophosphate => 6-Methylthioguanosine monophosphate. 6-Thioguanosine monophosphate + S-Adenosyl-L-methionine <=> 6-Methylthioguanosine monophosphate + S-Adenosyl-L-homocysteine (R08246, EC 2.1.1.67). Catalysed by thiopurine S-methyltransferase: TPMT.
  6-Mercaptopurine ribonucleoside triphosphate => 6-Thioinosine-5'-monophosphate. 6-Mercaptopurine ribonucleoside triphosphate + H2O <=> 6-Thioinosine-5'-monophosphate + Diphosphate (R08243, EC 3.6.1.66). Catalysed by XTP/dITP diphosphohydrolase: ITPA (104025489).
  Tioguanine (INN) => 6-Thioguanosine monophosphate. Thioguanine + 5-Phospho-alpha-D-ribose 1-diphosphate <=> 6-Thioguanosine monophosphate + Diphosphate (R08245, EC 2.4.2.8). Catalysed by hypoxanthine phosphoribosyltransferase: HPRT1, 104026653.
  Isoniazid (JP19/USP/INN) => N-Acetylisoniazid. Acetyl-CoA + Isoniazid <=> CoA + N-Acetylisoniazid (R08248, EC 2.3.1.5). Catalysed by arylamine N-acetyltransferase: 104035480, 104035481, 104035483.
  N-Acetylisoniazid => Isonicotinic acid + Acetylhydrazine. N-Acetylisoniazid + H2O <=> Acetylhydrazine + Isonicotinic acid (R08249, EC 3.1.1.1). Catalysed by carboxylesterase 1: 104025490.
  Acetylhydrazine => N,N'-Diacetylhydrazine. Acetyl-CoA + Acetylhydrazine <=> CoA + N,N'-Diacetylhydrazine (R08250, EC 2.3.1.5). Catalysed by arylamine N-acetyltransferase: 104035480, 104035481, 104035483.
  Hydrazine => Acetylhydrazine. Acetyl-CoA + Hydrazine <=> CoA + Acetylhydrazine (R11902, EC 2.3.1.5). Catalysed by arylamine N-acetyltransferase: 104035480, 104035481, 104035483.
  Hepatotoxins => R-S-Glutathione. Hepatotoxins + Glutathione <=> R-S-Glutathione (R11905, EC 2.5.1.18). Catalysed by glutathione S-transferase: 104024098, 104024359, 104025439, 104025549, 104025793, MGST1 (104026136), 104027166, 104027167, MGST3 (104033068), GSTO1 (104036169), MGST2 (104037430).
  Isoniazid (JP19/USP/INN) => Hydrazine + Isonicotinic acid. Isoniazid + H2O <=> Isonicotinic acid + Hydrazine (R08251, EC 3.1.1.1). Catalysed by carboxylesterase 1: 104025490.
  Irinotecan (INN) => SN-38. Irinotecan + H2O <=> SN-38 + 1,4'-Bipiperidine-1'-carboxylic acid (R08255, EC 3.1.1.1). Catalysed by carboxylesterase 1: 104025490; carboxylesterase 2: 104025171.
  SN-38 => SN38 glucuronide. SN-38 + UDP-glucuronate <=> SN38 glucuronide + UDP (R08259, EC 2.4.1.17). Catalysed by glucuronosyltransferase: 104025615, 104029472, 104038409, 104038410, 104038996.
  NPC => SN-38. NPC + H2O <=> SN-38 + 4-Amino-1-piperidinecarboxylic acid (R08258, EC 3.1.1.1). Catalysed by carboxylesterase 1: 104025490; carboxylesterase 2: 104025171.
  Isoniazid (JP19/USP/INN) => Isonicotinoyl radical. Isoniazid + Hydrogen peroxide <=> Isonicotinoyl radical + Diimine + 2 H2O (R11906, EC 1.11.2.2). Catalysed by myeloperoxidase: 104024842.
